AGORA2 Staphylococcus intermedius NCTC 11048: Purine catabolism
Organism: Staphylococcus intermedius NCTC 11048
13 reactions and 11 genes.

- 5-amino-1-(5-phospho-D-ribosyl)imidazole-4-carboxylate + H+ -> 5-amino-1-(5-phospho-D-ribosyl)imidazole + CO2 in the cytosol. 5aizc decarboxylase (EC 4.1.1.21), encoded by (SINT_RS03645 and SINT_RS03650) or SINT_RS03645 or SINT_RS03650.
- Adenosine + H2O + H+ -> Inosine + Ammonium in the cytosol. Adenosine Deaminase (EC 3.5.4.4), encoded by SINT_RS11200.
- Inosine + phosphate <-> Hypoxanthine + alpha-D-Ribose 1-phosphate in the cytosol. Purine-Nucleoside Phosphorylase (Inosine) (EC 2.4.2.1, 2.4.2.15), encoded by SINT_RS13235.
- Deoxyinosine + phosphate <-> 2-Deoxy-D-ribose 1-phosphate + Hypoxanthine in the cytosol. Purine-Nucleoside Phosphorylase (Deoxyinosine) (EC 2.4.2.1, 2.4.2.4), encoded by SINT_RS13235.
- 2-deoxyadenosine + phosphate <-> 2-Deoxy-D-ribose 1-phosphate + Adenine in the cytosol. Purine-Nucleoside Phosphorylase (Deoxyadenosine) (EC 2.4.2.1), encoded by SINT_RS13235.
- Deoxyguanosine + phosphate <-> 2-Deoxy-D-ribose 1-phosphate + Guanine in the cytosol. Purine-Nucleoside Phosphorylase (Deoxyguanosine) (EC 2.4.2.1, 2.4.2.4), encoded by SINT_RS13235.
- Guanosine + phosphate <-> Guanine + alpha-D-Ribose 1-phosphate in the cytosol. Purine-Nucleoside Phosphorylase (Guanosine) (EC 2.4.2.1, 2.4.2.15), encoded by SINT_RS13235.
- Adenosine + H2O -> Adenine + D-ribose in the cytosol. adenosine hydrolase (EC 3.2.2.8), encoded by SINT_RS03595.
- Allantoin + H2O -> allantoate + H+ in the cytosol. allantoinase (EC 3.5.2.5), encoded by SINT_RS09005.
- H2O + IMP -> Inosine + phosphate in the cytosol. 5-Nucleotidase (IMP) (EC 3.1.3.5, 3.1.3.99), encoded by SINT_RS04425.
- NAD+ + (-)-Ureidoglycolate -> H+ + NADH + Oxalureate in the cytosol. ureidoglycolate dehydrogenase (EC 1.1.1.154), encoded by SINT_RS09035 or SINT_RS09030.
- NADP+ + (-)-Ureidoglycolate <-> H+ + NADPH + Oxalureate in the cytosol. (S)-urdglyc[c]:nad[c]P+ oxidoreductase (EC 1.1.1.154), encoded by SINT_RS09035 or SINT_RS09030.
- Diphosphate + Xanthosine 5-phosphate <-> 5-Phospho-alpha-D-ribose 1-diphosphate + Xanthine in the cytosol. Xanthine phosphoribosyltransferase, reversible (EC 2.4.2.22, 2.4.2.8), encoded by SINT_RS12430 or SINT_RS11110.

Genes: SINT_RS03645, SINT_RS03650, SINT_RS11200, SINT_RS03595, SINT_RS09005, SINT_RS04425, SINT_RS13235, SINT_RS09035, SINT_RS09030, SINT_RS12430, SINT_RS11110